A KEGG organism pathway
Organism: Halomonas kashgarensis (Prokaryotes > Bacteria > other Gammaproteobacteria > Halomonas)
Genes are placed on KEGG's reference pathway by orthology. The organism may not use every step.
Only part of this genome's gene assignments is listed here.

## Genes
- dnaB (R5M92_08055): replicative DNA helicase [K02314; EC 5.6.2.3]
- polA (R5M92_12670): DNA polymerase I [K02335; EC 2.7.7.7]
- dnaE (R5M92_09955): DNA polymerase III subunit alpha [K02337; EC 2.7.7.7]
- dnaN (R5M92_00010): DNA polymerase III subunit beta [K02338; EC 2.7.7.7]
- rnhB (R5M92_09960): ribonuclease HII [K03470; EC 3.1.26.4]

The pathway described above: DNA replication - Halomonas kashgarensis
KEGG pathway hka03030
Class: Genetic Information Processing > Replication and repair

A complex network of interacting proteins and enzymes is required for DNA replication. Generally, DNA replication follows a multistep enzymatic pathway. At the DNA replication fork, a DNA helicase (DnaB or MCM complex) precedes the DNA synthetic machinery and unwinds the duplex parental DNA in cooperation with the SSB or RPA. On the leading strand, replication occurs continuously in a 5 to 3 direction, whereas on the lagging strand, DNA replication occurs discontinuously by synthesis and joining of short Okazaki fragments. In prokaryotes, the leading strand replication apparatus consists of a DNA polymerase (pol III core), a sliding clamp (beta), and a clamp loader (gamma delta complex). The DNA primase (DnaG) is needed to form RNA primers. Normally, during replication of the lagging-strand DNA template, an RNA primer is removed either by an RNase H or by the 5 to 3 exonuclease activity of DNA pol I, and the DNA ligase joins the Okazaki fragments. In eukaryotes, three DNA polymerases (alpha, delta, and epsilon) have been identified. DNA primase forms a permanent complex with DNA polymerase alpha. PCNA and RFC function as a clamp and a clamp loader. FEN 1 and RNase H1 remove the RNA from the Okazaki fragments and DNA ligase I joins the DNA.
